IMP biosynthesis via de novo pathway in Ketogulonicigenium vulgare WSH-001

Class: Purine metabolism. Proteins placed by automatic annotation (unreviewed entries).

Sub-pathway: 5-amino-1-(5-phospho-D-ribosyl)imidazole from N(2)-formyl-N(1)-(5-phospho-D-ribosyl)glycinamide
Step 1 of 2: phosphoribosylformylglycinamidine synthase (EC 6.3.5.3). Genes: purS (KVU_0599, F9Y3S4), purL (KVU_1666, F9YAH4)
  N(2)-formyl-N(1)-(5-phospho-beta-D-ribosyl)glycinamide + L-glutamine + ATP + H2O = 2-formamido-N(1)-(5-O-phospho-beta-D-ribosyl)acetamidine + L-glutamate + ADP + phosphate + H(+) [RHEA:17129]
Step 1 of 2: phosphoribosylformylglycinamidine synthase (EC 6.3.5.3); glutaminase (EC 3.5.1.2). Genes: purQ (KVU_0600, F9Y3S5)
  N(2)-formyl-N(1)-(5-phospho-beta-D-ribosyl)glycinamide + L-glutamine + ATP + H2O = 2-formamido-N(1)-(5-O-phospho-beta-D-ribosyl)acetamidine + L-glutamate + ADP + phosphate + H(+) [RHEA:17129]
  L-glutamine + H2O = L-glutamate + NH4(+) [RHEA:15889]

Sub-pathway: 5-amino-1-(5-phospho-D-ribosyl)imidazole-4-carboxamide from 5-amino-1-(5-phospho-D-ribosyl)imidazole-4-carboxylate
Step 1 of 2: phosphoribosylaminoimidazolesuccinocarboxamide synthase (EC 6.3.2.6). Genes: purC (KVU_0598, F9Y3S3)
  5-amino-1-(5-phospho-D-ribosyl)imidazole-4-carboxylate + L-aspartate + ATP = (2S)-2-[5-amino-1-(5-phospho-beta-D-ribosyl)imidazole-4-carboxamido]succinate + ADP + phosphate + 2 H(+) [RHEA:22628]
Step 2 of 2: adenylosuccinate lyase (EC 4.3.2.2). Genes: purB (KVU_1797, F9Y3L6)
  N(6)-(1,2-dicarboxyethyl)-AMP = fumarate + AMP [RHEA:16853]
  (2S)-2-[5-amino-1-(5-phospho-beta-D-ribosyl)imidazole-4-carboxamido]succinate = 5-amino-1-(5-phospho-beta-D-ribosyl)imidazole-4-carboxamide + fumarate [RHEA:23920]

Sub-pathway: IMP from 5-formamido-1-(5-phospho-D-ribosyl)imidazole-4-carboxamide
Step 1 of 1: IMP cyclohydrolase (EC 3.5.4.10); phosphoribosylaminoimidazolecarboxamide formyltransferase (EC 2.1.2.3). Genes: purH (KVU_1907, F9Y4D3)
  IMP + H2O = 5-formamido-1-(5-phospho-D-ribosyl)imidazole-4-carboxamide [RHEA:18445]
  (6R)-10-formyltetrahydrofolate + 5-amino-1-(5-phospho-beta-D-ribosyl)imidazole-4-carboxamide = 5-formamido-1-(5-phospho-D-ribosyl)imidazole-4-carboxamide + (6S)-5,6,7,8-tetrahydrofolate [RHEA:22192]

Sub-pathway: N(1)-(5-phospho-D-ribosyl)glycinamide from 5-phospho-alpha-D-ribose 1-diphosphate
Step 1 of 2: amidophosphoribosyltransferase (EC 2.4.2.14). Genes: purF (KVU_0692, F9Y495)
  5-phospho-beta-D-ribosylamine + L-glutamate + diphosphate = 5-phospho-alpha-D-ribose 1-diphosphate + L-glutamine + H2O [RHEA:14905]
Step 2 of 2: phosphoribosylamine--glycine ligase (EC 6.3.4.13). Genes: purD (KVU_0303, F9Y9G1)
  5-phospho-beta-D-ribosylamine + glycine + ATP = N(1)-(5-phospho-beta-D-ribosyl)glycinamide + ADP + phosphate + H(+) [RHEA:17453]

Sub-pathway: formate from 10-formyl-5,6,7,8-tetrahydrofolate
Step 1 of 1: formyltetrahydrofolate deformylase (EC 3.5.1.10). Genes: purU (KVU_0168, F9Y8J8)
  (6R)-10-formyltetrahydrofolate + H2O = (6S)-5,6,7,8-tetrahydrofolate + formate + H(+) [RHEA:19833]
